A KEGG organism pathway
Organism: Sugiyamaella lignohabitans (Eukaryotes > Fungi > Ascomycetes > Dipodascomycetes)
Genes are placed on KEGG's reference pathway by orthology. The organism may not use every step.

Genes:
- AWJ20_1932: beta-galactosidase [K01190; EC 3.2.1.23]
- AWJ20_111: hypothetical protein [K12373; EC 3.2.1.52]
- AMS1 (AWJ20_3254): Ams1p [K01191; EC 3.2.1.24]
- AMS1 (AWJ20_4106): Ams1p [K01191; EC 3.2.1.24]
- AWJ20_1966: hypothetical protein [K01192; EC 3.2.1.25]
- AWJ20_2544: hypothetical protein [K01192; EC 3.2.1.25]

Name of this pathway: Other glycan degradation - Sugiyamaella lignohabitans
KEGG pathway slb00511
Class: Metabolism > Glycan biosynthesis and metabolism
